Salmonella enterica subsp. enterica serovar Newport CVM 34530

Carbohydrate-active enzymes of this genome, by CAZy family (locus or protein name [GenBank protein]).
Taxonomy ID: 108619
Lineage: cellular organisms; Bacteria; Pseudomonadati; Pseudomonadota; Gammaproteobacteria; Enterobacterales; Enterobacteriaceae; Salmonella; Salmonella enterica; Salmonella enterica subsp. enterica
Glycoside Hydrolases (GH) in 53 proteins; GlycosylTransferases (GT) in 45 proteins; Carbohydrate Esterases (CE) in 3 proteins; Carbohydrate-Binding Modules (CBM) in 11 proteins

GH1 (2): HFT88_04140 (BglA) [QQH61890.1]; HFT88_00340 [QQH61177.1]
GH3 (2): HFT88_08300 (BglX) [QQH62655.1]; HFT88_13275 (NagZ) [QQH63566.1]
GH4 (2): HFT88_12735 [QQH63469.1]; HFT88_21280 (MelA) [QQH65015.1]
GH8 (1): HFT88_01125 (BcsZ) [QQH61324.1]
GH13 (4): HFT88_20545 (TreC) [QQH64883.1]; HFT88_11510 (TreY) [QQH63242.1]; HFT88_09390 (AmyA) [QQH62849.1]; HFT88_00890 [QQH61281.1]
GH18+CBM5 (1): HFT88_19730 [QQH64735.1]
GH19 (1): HFT88_09850 (fragment) [QQH62936.1]
GH19+CBM73 (1): HFT88_18625 [QQH64531.1]
GH23 (7): HFT88_13975 [QQH63699.1]; HFT88_05060 (IagB) [QQH62062.1]; HFT88_10255 (EmtA) [QQH63008.1]; HFT88_19910 (SltY) [QQH64770.1]; HFT88_21680 [QQH65089.1]; HFT88_03795 (MltC) [QQH61823.1]; HFT88_06340 (MltF) [QQH62292.1]
GH23+CBM50+CBM50 (1): HFT88_18490 (MltD) [QQH64510.1]
GH24 (6): HFT88_14060 [QQH63713.1]; HFT88_14490 [QQH63787.1]; HFT88_01185 (fragment) [QQH61335.1]; HFT88_06080 [QQH62244.1]; HFT88_15630 (RrrD) [QQH65572.1]; HFT88_22555 [QQH65637.1]
GH31 (3): HFT88_19610 [QQH64712.1]; HFT88_00465 (YicI) [QQH61197.1]; HFT88_22890 [QQH65306.1]
GH33 (1): HFT88_13060 [QQH63527.1]
GH37 (2): HFT88_01195 (TreF) [QQH61337.1]; HFT88_10270 [QQH65519.1]
GH43 (1): HFT88_19055 [QQH64612.1]
GH73 (2): HFT88_13410 (FlgJ) [QQH63592.1]; HFT88_00895 [QQH61282.1]
GH77 (1): HFT88_01615 (MalQ) [QQH61415.1]
GH102 (1): HFT88_04455 (MltA) [QQH61948.1]
GH103 (1): HFT88_05290 (MltB) [QQH62106.1]
GH105 (1): HFT88_09645 [QQH62895.1]
GH108 (1): HFT88_19740 [QQH64737.1]
GH127 (1): HFT88_00815 [QQH61266.1]
GH186 (2): HFT88_13570 (MdoG) [QQH63623.1]; HFT88_11190 [QQH63182.1]
GHnc (4): HFT88_00200 [QQH61150.1]; HFT88_24820 [QQH65849.1]; HFT88_23865 [QQH65675.1]; HFT88_13325 (YceG) [QQH63576.1]
GT1 (1): HFT88_05580 (IroB) [QQH62157.1]
GT2 (10): HFT88_21750 [QQH65103.1]; HFT88_08700 [QQH62733.1]; HFT88_08560 (WcaA) [QQH62705.1]; HFT88_07695 (ArnC) [QQH62542.1]; HFT88_00675 [QQH61238.1]; HFT88_08580 (WcaE) [QQH62709.1]; HFT88_13565 (MdoH) [QQH63622.1]; HFT88_16990 [QQH64232.1]; HFT88_01115 (BcsA) [QQH61322.1]; HFT88_08710 [QQH62735.1]
GT4 (8): HFT88_08635 (WcaL) [QQH62720.1]; HFT88_00615 (WaaB) [QQH61226.1]; HFT88_08605 (WcaI) [QQH62714.1]; HFT88_08570 (WcaC) [QQH62707.1]; HFT88_00600 [QQH61223.1]; HFT88_08720 [QQH62736.1]; HFT88_08725 [QQH62737.1]; HFT88_00640 [QQH61231.1]
GT5 (1): HFT88_01540 (GlgA) [QQH61400.1]
GT8 (3): HFT88_00620 (WaaO) [QQH61227.1]; HFT88_00625 (RfaJ) [QQH61228.1]; HFT88_00610 [QQH61225.1]
GT9 (3): HFT88_00595 (RfaQ) [QQH61222.1]; HFT88_00650 (RfaC) [QQH61233.1]; HFT88_00655 (RfaF) [QQH61234.1]
GT19 (1): HFT88_18645 (LpxB) [QQH64535.1]
GT20 (1): HFT88_09560 (OtsA) [QQH62879.1]
GT26 (1): HFT88_23295 (RffM) [QQH65370.1]
GT28 (1): HFT88_19160 (MurG) [QQH64632.1]
GT30 (1): HFT88_00590 (WaaA) [QQH61221.1]
GT35 (2): HFT88_01545 (GlgP) [QQH61401.1]; HFT88_01610 (MalP) [QQH61414.1]
GT51 (4): HFT88_18840 (MrcB) [QQH64572.1]; HFT88_02550 (MtgA) [QQH61590.1]; HFT88_06520 (PbpC) [QQH62327.1]; HFT88_01715 (MrcA) [QQH61435.1]
GT56 (1): HFT88_23305 [QQH65372.1]
GT73 (1): HFT88_00635 (WaaZ) [QQH61230.1]
GT83 (1): HFT88_07680 (ArnT) [QQH62539.1]
GT119 (2): HFT88_19165 (FtsW) [QQH64633.1]; HFT88_16590 (MrdB) [QQH64158.1]
GT120 (1): HFT88_23300 (WzyE) [QQH65371.1]
GT121 (2): HFT88_00645 (RfaL) [QQH61232.1]; HFT88_08715 [QQH65503.1]
CE8 (1): HFT88_15840 [QQH64036.1]
CE9 (1): HFT88_16370 (NagA) [QQH64122.1]
CE11 (1): HFT88_19130 (LpxC) [QQH64626.1]
CBM34+GH13 (1): HFT88_17760 (MalZ) [QQH64379.1]
CBM48+GH13 (3): HFT88_01530 (GlgX) [QQH61398.1]; HFT88_11515 (GlgX) [QQH63243.1]; HFT88_01525 (GlgB) [QQH61397.1]
CBM50 (4): HFT88_09750 (MepM) [QQH62916.1]; HFT88_04205 [QQH61903.1]; HFT88_04800 (NlpD) [QQH62016.1]; HFT88_05475 (LysM) [QQH62136.1]